A KEGG organism pathway
Organism: Corynebacterium uberis (Prokaryotes > Bacteria > Actinomycetota > Corynebacterium)
The steps and any description are KEGG's general ones. This genome's genes are matched to them by orthology.
Only part of this genome's gene assignments is listed here.

## Reaction sequence 1
1. Decaprenol phosphate + UDP-N-acetyl-D-glucosamine => GlcNAc-pyrophosphoryldecaprenol. UDP-N-acetyl-D-glucosamine + Decaprenol phosphate <=> UMP + GlcNAc-pyrophosphoryldecaprenol (R12075, EC 2.7.8.35). Catalysed by UDP-GlcNAc:undecaprenyl-phosphate/decaprenyl-phosphate GlcNAc-1-phosphate transferase: LH390_04730.
2. GlcNAc-pyrophosphoryldecaprenol + dTDP-L-rhamnose => Rhamnosyl-N-acetyl-glucosaminyl-decaprenyl diphosphate. dTDP-L-rhamnose + GlcNAc-pyrophosphoryldecaprenol <=> dTDP + Rhamnosyl-N-acetyl-glucosaminyl-decaprenyl diphosphate (R12077, EC 2.4.1.289). Catalysed by N-acetylglucosaminyl-diphospho-decaprenol L-rhamnosyltransferase: LH390_02735.
3. Rhamnosyl-N-acetyl-glucosaminyl-decaprenyl diphosphate + UDP-alpha-D-galactofuranose => Glycolipid 3. UDP-alpha-D-galactofuranose + Rhamnosyl-N-acetyl-glucosaminyl-decaprenyl diphosphate <=> UDP + Glycolipid 3 (R12078, EC 2.4.1.287). Catalysed by rhamnopyranosyl-N-acetylglucosaminyl-diphospho-decaprenol beta-1,3/1,4-galactofuranosyltransferase: LH390_00560.
4. Glycolipid 3 => Glycolipid 4. UDP-alpha-D-galactofuranose + Glycolipid 3 <=> UDP + Glycolipid 4 (R12079, EC 2.4.1.287). Catalysed by rhamnopyranosyl-N-acetylglucosaminyl-diphospho-decaprenol beta-1,3/1,4-galactofuranosyltransferase: LH390_00560.
5. Glycolipid 4 => Glycolipid 5. UDP-alpha-D-galactofuranose + Glycolipid 4 <=> UDP + Glycolipid 5 (R12080, EC 2.4.1.288). Catalysed by galactofuranosylgalactofuranosylrhamnosyl-N-acetylglucosaminyl-diphospho-decaprenol beta-1,5/1,6-galactofuranosyltransferase: LH390_10880.

## Further reactions
- AGP + Trehalose monomycolate => mAGP. Trehalose monomycolate + AGP <=> alpha,alpha-Trehalose + mAGP (R13278, EC 2.3.1.-). Catalysed by diacylglycerol O-acyltransferase / trehalose O-mycolyltransferase / mycolyltransferase Ag85: LH390_10855.

## Other genes on the map
- LH390_00520: galactan 5-O-arabinofuranosyltransferase [K13686; EC 2.4.2.46]
- LH390_06510: DUF2029 domain-containing protein [K16647; EC 2.4.2.47]
- LH390_02100: hypothetical protein [K22902]

Name of this pathway: Arabinogalactan biosynthesis - Mycobacterium - Corynebacterium uberis
KEGG pathway cuw00572
Class: Metabolism > Glycan biosynthesis and metabolism

Just like lipoarabinomannan (map00571), arabinogalactan (AG) is a major heteropolysaccharide found on the mycobacterium cell wall. AG consists of a linear galactan chain of galactofuranosyl (Galf) residues covalently connected to peptidoglycan (PG), with branches of three similar arabinan chains comprising arabinofuranosyl (Araf) residues. The non-reducing ends of arabinans are often covalently attached to the long fatty acids of mycolic acids. Thus, the covalently linked network of PG and mycolylated AG, termed the mycolyl-arabinogalactan-peptidoglycan (mAGP) complex, forms an exceptionally robust cell wall and provides a permeability barrier to antibiotics.

## Modules complete in this genome
- Galactofuranan biosynthesis, decaprenyl phosphate + UDP-GlcNAc (+ dTDP-Rha/UDP-Galf) => GL-5 (M00888)
